Photosynthesis > photophosphorylation > photosystem II > PS-II complex > reaction center complex > component CP47/PsbB
Solanum tuberosum, MapMan bin assignment (PLAZA 5.0)

Identifier: 1.1.1.2.1.3
Parent bin: Photosynthesis > photophosphorylation > photosystem II > PS-II complex > reaction center complex

Genes assigned to this bin (1):
- PGSC0003DMG400046303
